# Plant reproduction > fertilization

Organism: Spirodela polyrhiza
Source: MapMan bin assignment (MapMan store resource 545)

Plant reproduction > fertilization > pollen tube guidance (2):
- spipo16g0025800
- spipo17g0033700

Plant reproduction > fertilization > gamete membrane fusogen (HAP2) (1):
spipo1g0098600

Plant reproduction > fertilization > gamete fusion factor (DMP8-9) (1):
- spipo20g0036500

Plant reproduction > fertilization > gamete interaction factor (EC1) (6):
- spipo0g0117300
- spipo0g0155600
- spipo0g0155700
- spipo0g0183000
- spipo1g0019000
- spipo4g0112300

Plant reproduction > fertilization > karyogamy factor (GEX1) (2):
spipo15g0039300, spipo15g0039400

Identifier: 28.3
Parent bin: Plant reproduction
Child terms with annotated genes: Plant reproduction > fertilization > pollen tube guidance (2); Plant reproduction > fertilization > gamete membrane fusogen (HAP2) (1); Plant reproduction > fertilization > gamete fusion factor (DMP8-9) (1); Plant reproduction > fertilization > gamete interaction factor (EC1) (6); Plant reproduction > fertilization > karyogamy factor (GEX1) (2)
